Organism: Bradyrhizobium pachyrhizi. Proteins placed by automatic annotation (unreviewed entries).

Member: ribonucleoside-diphosphate reductase (EC 1.17.4.1). Genes: GPL21_27055 (A0A844STK4), GPL21_27050 (A0A844SY05)
  a 2'-deoxyribonucleoside 5'-diphosphate + [thioredoxin]-disulfide + H2O = a ribonucleoside 5'-diphosphate + [thioredoxin]-dithiol [RHEA:23252]

Pathway: DNA replication (genetic information processing) in Bradyrhizobium pachyrhizi.
